Organism: Hyalella azteca. Proteins placed by automatic annotation (unreviewed entries).

Other members. Genes: LOC108677617 (A0A8B7P5N0)

Pathway: heparin biosynthesis (glycan metabolism) in Hyalella azteca.
